Cell cycle organisation > DNA replication > preinitiation > chromatin stabilizing factor (TSK)
Dioscorea dumetorum, MapMan bin assignment (PLAZA 5.0)

Identifier: 13.2.1.7
Parent bin: Cell cycle organisation > DNA replication > preinitiation

Genes assigned to this bin (1):
- DDU539G0093
